A KEGG organism pathway
Organism: Cellulomonas palmilytica (Prokaryotes > Bacteria > Actinomycetota > Cellulomonas)
Genes are placed on KEGG's reference pathway by orthology. The organism may not use every step.

## Reactions
- Chorismate <=> Isochorismate (R01717, EC 5.4.4.2). Catalysed by menaquinone-specific isochorismate synthase: F1D97_16715.
- (2S,3S)-2,3-Dihydro-2,3-dihydroxybenzoate => 2,3-Dihydroxybenzoate. (2S,3S)-2,3-Dihydro-2,3-dihydroxybenzoate + NAD+ <=> 2,3-Dihydroxybenzoate + NADH + H+ (R01505, EC 1.3.1.28). Catalysed by 2,3-dihydro-2,3-dihydroxybenzoate dehydrogenase: F1D97_07600.

This pathway is Biosynthesis of siderophore group nonribosomal peptides - Cellulomonas palmilytica.
KEGG pathway cpal01053
Class: Metabolism > Metabolism of terpenoids and polyketides
